Organism: Sus scrofa

Receptors in cell-cell communication lists:
1. [this ligand]: listed by ConnectomeDB2025; inferred from the human pair; PMID 8394372

Ligand: PTPRM